# Phenylalanine metabolism - Pseudomonas simiae PCL1751
KEGG pathway pfw00360
Organism: Pseudomonas simiae PCL1751 (Prokaryotes > Bacteria > other Gammaproteobacteria > Pseudomonas)
The steps and any description are KEGG's general ones. This genome's genes are matched to them by orthology.
Class: Metabolism > Amino acid metabolism

## Reactions
  trans-Cinnamate => cis-3-(3-Carboxyethenyl)-3,5-cyclohexadiene-1,2-diol. trans-Cinnamate + Oxygen + NADH + H+ <=> cis-3-(3-Carboxyethenyl)-3,5-cyclohexadiene-1,2-diol + NAD+ (R06783, EC 1.14.12.19). Catalysed by 3-phenylpropionate/trans-cinnamate dioxygenase ferredoxin reductase component: PF1751_v1c20830.
  trans-3-Hydroxycinnamate => trans-2,3-Dihydroxycinnamate. trans-3-Hydroxycinnamate + Oxygen + NADH + H+ <=> trans-2,3-Dihydroxycinnamate + H2O + NAD+ (R06787, EC 1.14.13.127). Catalysed by 3-(3-hydroxy-phenyl)propionate hydroxylase: PF1751_v1c35480.
  2-(1,2-Epoxy-1,2-dihydrophenyl)acetyl-CoA <=> 2-Oxepin-2(3H)-ylideneacetyl-CoA (R09837, EC 5.3.3.18). Catalysed by 2-(1,2-epoxy-1,2-dihydrophenyl)acetyl-CoA isomerase: PF1751_v1c20080.
  3-Oxo-5,6-dehydrosuberyl-CoA => 5-Carboxy-2-pentenoyl-CoA. 3-Oxo-5,6-dehydrosuberyl-CoA + CoA <=> 5-Carboxy-2-pentenoyl-CoA + Acetyl-CoA (R09839, EC 2.3.1.223). Catalysed by 2-(1,2-epoxy-1,2-dihydrophenyl)acetyl-CoA isomerase: PF1751_v1c20080.
  5-Carboxy-2-pentenoyl-CoA => (3S)-3-Hydroxyadipyl-CoA. 5-Carboxy-2-pentenoyl-CoA + H2O <=> (3S)-3-Hydroxyadipyl-CoA (R06942, EC 4.2.1.17). Catalysed by enoyl-CoA hydratase: PF1751_v1c26990.
  3-(3-Hydroxyphenyl)propanoic acid => 3-(2,3-Dihydroxyphenyl)propanoate. 3-(3-Hydroxyphenyl)propanoic acid + Oxygen + NADH + H+ <=> 3-(2,3-Dihydroxyphenyl)propanoate + H2O + NAD+ (R06786, EC 1.14.13.127). Catalysed by 3-(3-hydroxy-phenyl)propionate hydroxylase: PF1751_v1c35480.
  Phenylpropanoate => cis-3-(Carboxy-ethyl)-3,5-cyclo-hexadiene-1,2-diol. Phenylpropanoate + Oxygen + NADH + H+ <=> cis-3-(Carboxy-ethyl)-3,5-cyclo-hexadiene-1,2-diol + NAD+ (R06782, EC 1.14.12.19). Catalysed by 3-phenylpropionate/trans-cinnamate dioxygenase ferredoxin reductase component: PF1751_v1c20830.
  Phenylpyruvate <=> L-Phenylalanine. L-Phenylalanine + 2-Oxoglutarate <=> Phenylpyruvate + L-Glutamate (R00694, EC 2.6.1.1, 2.6.1.57, 2.6.1.9). Catalysed by aspartate aminotransferase: PF1751_v1c37810; aspartate aminotransferase: PF1751_v1c39530; histidinol-phosphate aminotransferase: hisC (PF1751_v1c08640), hisC (PF1751_v1c16140), PF1751_v1c45810; aromatic-amino-acid transaminase: PF1751_v1c37140.
  D-Phenylalanine => Phenylpyruvate. D-Phenylalanine + H2O + Quinone <=> Phenylpyruvate + Ammonia + Hydroquinone (R01374, EC 1.4.5.1). Catalysed by D-amino-acid dehydrogenase: PF1751_v1c51530, dadA (PF1751_v1c53820).
  Phenylpyruvate => 2-Hydroxyphenylacetate. Phenylpyruvate + Oxygen <=> 2-Hydroxyphenylacetate + CO2 (R01372, EC 1.13.11.27). Catalysed by 4-hydroxyphenylpyruvate dioxygenase: PF1751_v1c27310.
  Phenylacetaldehyde <=> Phenylacetic acid. Phenylacetaldehyde + NAD+ + H2O <=> Phenylacetic acid + NADH + H+ (R02536, EC 1.2.1.39). Catalysed by phenylacetaldehyde dehydrogenase: PF1751_v1c34980.
  2-Phenylacetamide => Phenylacetic acid. 2-Phenylacetamide + H2O <=> Phenylacetic acid + Ammonia (R02540, EC 3.5.1.4). Catalysed by amidase: amiE (PF1751_v1c21960), PF1751_v1c28870, PF1751_v1c35560, PF1751_v1c42820.
  L-Phenylalanine => N-Acetyl-L-phenylalanine. Acetyl-CoA + L-Phenylalanine <=> CoA + N-Acetyl-L-phenylalanine (R00693, EC 2.3.1.53). Catalysed by L-phenylalanine/L-methionine N-acetyltransferase: PF1751_v1c27190.
  L-Phenylalanine => L-Tyrosine. Tetrahydrobiopterin + L-Phenylalanine + Oxygen <=> Dihydrobiopterin + L-Tyrosine + H2O (R01795, EC 1.14.16.1). Catalysed by phenylalanine-4-hydroxylase: phhA (PF1751_v1c39510).
